phaeogem Fistulifera solaris: streptorubin B biosynthesis
Organism: Fistulifera solaris
20 reactions and 35 genes.

1. 3-oxoacyl-[acyl-carrier-protein] synthase III
   acetyl-CoA + a malonyl-[acp] + H+ => an acetoacetyl-[acp] + CoA + CO2  (cytosol)
   Genes: FisN_17Lh243 and FisN_17Hh243

2. acetoacetyl-[acyl-carrier protein] reductase
   an acetoacetyl-[acp] + NADPH + H+ => a (3R)-3-hydroxybutanoyl-[acp] + NADP+  (cytosol)
   Genes: (FisN_5Lh186 and FisN_5Hh186) or (FisN_28Hh015) or (FisN_16Lh200 and FisN_16Hh200) or (FisN_14Hh092 and FisN_14Lh092) or (FisN_18Lh113 and FisN_28Hh015 and FisN_18Hh113) or (FisN_18Hh060 and FisN_18Lh060) or (FisN_15Lh099 and FisN_15Hh099) or (FisN_25Hh091 and FisN_25Lh091)

3. (3R)-3-hydroxybutanoyl-[acyl-carrier-protein] hydratase
   a (3R)-3-hydroxybutanoyl-[acp] => H2O + a (2E)-but-2-enoyl-[acp]  (cytosol)
   Genes: FisN_2Lh227 and FisN_2Hh227

4. crotonyl-[acp] reductase
   a (2E)-but-2-enoyl-[acp] + NADH + H+ => a butanoyl-[acp] + NAD+  (cytosol)
   Genes: (FisN_1Hu384 and FisN_1Hu383) or (FisN_1Lh399 and FisN_1Hh399) or (FisN_25Lh042 and FisN_25Hh042) or (FisN_4Hh108 and FisN_4Lh108)

5. 3-oxo-hexanoyl-[acyl-carrier protein] synthase
   a butanoyl-[acp] + a malonyl-[acp] + H+ => a 3-oxohexanoyl-[acp] + CO2 + a soluble [acyl-carrier protein]  (cytosol)
   Genes: (FisN_14Hh120 and FisN_14Lh120) or (FisN_21Hh055 and FisN_21Lh055) or (FisN_17Lh241 and FisN_17Hh241) or (FisN_17Lh243 and FisN_17Hh243) or (FisN_2Lh489 and FisN_2Hh489)

6. 3-hydroxyhexanoyl-[acyl-carrier protein] reductase
   a 3-oxohexanoyl-[acp] + NADPH + H+ => a (3R)-3-hydroxyhexanoyl-[acp] + NADP+  (cytosol)
   Genes: (FisN_15Lh099 and FisN_15Hh099) or (FisN_16Lh200 and FisN_16Hh200) or (FisN_14Hh092 and FisN_14Lh092) or (FisN_28Hh015) or (FisN_25Hh091 and FisN_25Lh091) or (FisN_5Lh186 and FisN_5Hh186) or (FisN_18Lh113 and FisN_28Hh015 and FisN_18Hh113) or (FisN_18Hh060 and FisN_18Lh060)

7. 3-hydroxyacyl-[acyl-carrier-protein] dehydratase
   a (3R)-3-hydroxyhexanoyl-[acp] => a (2E)-hex-2-enoyl-[acp] + H2O  (cytosol)
   Genes: FisN_2Lh227 and FisN_2Hh227

8. trans hex-2-enoyl-[acp]-reductase
   a (2E)-hex-2-enoyl-[acp] + NADH + H+ => a hexanoyl-[acp] + NAD+  (cytosol)
   Genes: (FisN_1Hu384 and FisN_1Hu383) or (FisN_1Lh399 and FisN_1Hh399) or (FisN_25Lh042 and FisN_25Hh042) or (FisN_4Hh108 and FisN_4Lh108)

9. 3-oxo-octanoyl-[acyl-carrier protein] synthase
   a hexanoyl-[acp] + a malonyl-[acp] + H+ => a 3-oxooctanoyl-[acp] + CO2 + a soluble [acyl-carrier protein]  (cytosol)
   Genes: (FisN_21Hh055 and FisN_21Lh055) or (FisN_14Hh120 and FisN_14Lh120) or (FisN_17Lh243 and FisN_17Hh243) or (FisN_2Lh489 and FisN_2Hh489) or (FisN_17Lh241 and FisN_17Hh241)

10. 3-oxo-octanoyl-[acyl-carrier protein] reductase
   a 3-oxooctanoyl-[acp] + NADPH + H+ => a (3R)-3-hydroxyoctanoyl-[acp] + NADP+  (cytosol)
   Genes: (FisN_14Hh092 and FisN_14Lh092) or (FisN_16Lh200 and FisN_16Hh200) or (FisN_5Lh186 and FisN_5Hh186) or (FisN_15Lh099 and FisN_15Hh099) or (FisN_28Hh015) or (FisN_25Hh091 and FisN_25Lh091) or (FisN_18Lh113 and FisN_28Hh015 and FisN_18Hh113) or (FisN_18Hh060 and FisN_18Lh060)

11. 3-hydroxyacyl-[acyl-carrier-protein] dehydratase
   a (3R)-3-hydroxyoctanoyl-[acp] => a (2E)-oct-2-enoyl-[acp] + H2O  (cytosol)
   Genes: FisN_2Lh227 and FisN_2Hh227

12. trans oct-2-enoyl-[acp] reductase
   a (2E)-oct-2-enoyl-[acp] + NADH + H+ => an octanoyl-[acp] + NAD+  (cytosol)
   Genes: (FisN_1Hu384 and FisN_1Hu383) or (FisN_4Hh108 and FisN_4Lh108) or (FisN_25Lh042 and FisN_25Hh042) or (FisN_1Lh399 and FisN_1Hh399)

13. 3-oxo-decanoyl-[acyl-carrier protein] synthase
   an octanoyl-[acp] + a malonyl-[acp] + H+ => CO2 + a soluble [acyl-carrier protein] + a 3-oxodecanoyl-[acp]  (cytosol)
   Genes: (FisN_21Hh055 and FisN_21Lh055) or (FisN_14Hh120 and FisN_14Lh120) or (FisN_17Lh241 and FisN_17Hh241) or (FisN_2Lh489 and FisN_2Hh489)

14. 3-oxo-decanoyl-[acyl-carrier protein] reductase
   a 3-oxodecanoyl-[acp] + NADPH + H+ => a (3R)-3-hydroxydecanoyl-[acp] + NADP+  (cytosol)
   Genes: (FisN_5Lh186 and FisN_5Hh186) or (FisN_28Hh015) or (FisN_16Lh200 and FisN_16Hh200) or (FisN_14Hh092 and FisN_14Lh092) or (FisN_18Lh113 and FisN_28Hh015 and FisN_18Hh113) or (FisN_18Hh060 and FisN_18Lh060) or (FisN_15Lh099 and FisN_15Hh099) or (FisN_25Hh091 and FisN_25Lh091)

15. 3-hydroxyacyl-[acyl-carrier-protein] dehydratase
   a (3R)-3-hydroxydecanoyl-[acp] => a (2E)-dec-2-enoyl-[acp] + H2O  (cytosol)
   Genes: FisN_2Lh227 and FisN_2Hh227

16. trans-Δ2-decenoyl-[acp]-reductase
   a (2E)-dec-2-enoyl-[acp] + NADH + H+ => a decanoyl-[acp] + NAD+  (cytosol)
   Genes: (FisN_1Lh399 and FisN_1Hh399) or (FisN_1Hu384 and FisN_1Hu383) or (FisN_25Lh042 and FisN_25Hh042) or (FisN_4Hh108 and FisN_4Lh108)

17. 3-oxo-dodecanoyl-[acyl-carrier protein] synthase
   a decanoyl-[acp] + a malonyl-[acp] + H+ => a 3-oxododecanoyl-[acp] + CO2 + a soluble [acyl-carrier protein]  (cytosol)
   Genes: (FisN_21Hh055 and FisN_21Lh055) or (FisN_14Hh120 and FisN_14Lh120) or (FisN_2Lh489 and FisN_2Hh489) or (FisN_17Lh241 and FisN_17Hh241)

18. 3-oxo-dodecanoyl-[acyl-carrier protein] reductase
   a 3-oxododecanoyl-[acp] + NADPH + H+ => a (3R)-3-hydroxydodecanoyl-[acp] + NADP+  (cytosol)
   Genes: (FisN_14Hh092 and FisN_14Lh092) or (FisN_16Lh200 and FisN_16Hh200) or (FisN_28Hh015) or (FisN_15Lh099 and FisN_15Hh099) or (FisN_25Hh091 and FisN_25Lh091) or (FisN_5Lh186 and FisN_5Hh186) or (FisN_18Lh113 and FisN_28Hh015 and FisN_18Hh113) or (FisN_18Hh060 and FisN_18Lh060)

19. 3-hydroxyacyl-[acyl-carrier-protein] dehydratase
   a (3R)-3-hydroxydodecanoyl-[acp] => a (2E)-dodec-2-enoyl-[acp] + H2O  (cytosol)
   Genes: FisN_2Lh227 and FisN_2Hh227

20. trans dodec-2-enoyl-[acp] reductase
   a (2E)-dodec-2-enoyl-[acp] + NADH + H+ => a dodecanoyl-[acp] + NAD+  (cytosol)
   Genes: (FisN_1Hu384 and FisN_1Hu383) or (FisN_1Lh399 and FisN_1Hh399) or (FisN_25Lh042 and FisN_25Hh042) or (FisN_4Hh108 and FisN_4Lh108)